Alanine and aspartate metabolism in Klebsiella oxytoca JKo3
Subsystem of AGORA2 Klebsiella oxytoca JKo3, a genome-scale metabolic model of Klebsiella oxytoca JKo3, version 2.01. It holds 11 reactions and 21 genes.
Reactions are grouped by the subsystem they have in other AGORA2 strains.

1. Alanine glyoxylate aminotransferase (irreversible) (AGTi), EC 2.6.1.44
   L-alanine + glyoxylate → Glycine + Pyruvate  (cytoplasm)
   Genes: Klebsiella_oxytoca_JKo3__.RAST.CDS.2076 and Klebsiella_oxytoca_JKo3__.RAST.CDS.2076

2. Alanine Racemase (ALAR), EC 5.1.1.1
   L-alanine ⇌ D-alanine  (cytoplasm)
   Genes: Klebsiella_oxytoca_JKo3__.RAST.CDS.3532 or Klebsiella_oxytoca_JKo3__.RAST.CDS.292

3. D-alanine--D-alanine ligase (EC 6.3.2.4) (ALAALA)
   2 D-alanine + ATP → ADP + D-Alanyl-D-alanine + proton + hydrogenphosphate  (cytoplasm)

4. D-Amino acid dehydrogenase (DAAD), EC 1.4.99.1
   D-alanine + Flavin adenine dinucleotide oxidized + Water → Flavin adenine dinucleotide reduced + Ammonium + Pyruvate  (cytoplasm)
   Genes: Klebsiella_oxytoca_JKo3__.RAST.CDS.3533

5. Argininosuccinate Lyase (ARGSL), EC 4.3.2.1
   N(omega)-(L-Arginino)succinate ⇌ L-arginine + Fumarate  (cytoplasm)
   Genes: Klebsiella_oxytoca_JKo3__.RAST.CDS.108

6. Argininosuccinate Synthase (ARGSS), EC 6.3.4.5
   L-aspartate + ATP + L-citrulline → AMP + N(omega)-(L-Arginino)succinate + proton + Diphosphate  (cytoplasm)
   Genes: Klebsiella_oxytoca_JKo3__.RAST.CDS.5201

7. Asparagine Synthase (Glutamine-Hydrolysing) (ASNS1), EC 6.3.5.4
   L-aspartate + ATP + L-glutamine + Water → AMP + L-asparagine + L-glutamate + proton + Diphosphate  (cytoplasm)
   Genes: Klebsiella_oxytoca_JKo3__.RAST.CDS.1600

8. L-Asparagine Amidohydrolase / Cyanoamino Acid Metabolism / Nitrogen Metabolism Ec:3.5.1.1 Ec:3.5.1.38 (r0127)
   L-asparagine + Water → L-aspartate + Ammonium  (cytoplasm)
   Genes: Klebsiella_oxytoca_JKo3__.RAST.CDS.2229

9. asparagine synthetase (ASNS2), EC 6.3.1.1
   L-aspartate + ATP + Ammonium → AMP + L-asparagine + proton + Diphosphate  (cytoplasm)
   Genes: Klebsiella_oxytoca_JKo3__.RAST.CDS.5846

10. L-aspartase (ASPT), EC 4.3.1.1
   L-aspartate → Fumarate + Ammonium  (cytoplasm)
   Genes: Klebsiella_oxytoca_JKo3__.RAST.CDS.379

11. Aspartate Transaminase (ASPTA), EC 2.6.1.1
   2-Oxoglutarate + L-aspartate ⇌ L-glutamate + Oxaloacetate  (cytoplasm)
   Genes: Klebsiella_oxytoca_JKo3__.RAST.CDS.1309 or Klebsiella_oxytoca_JKo3__.RAST.CDS.1706 or Klebsiella_oxytoca_JKo3__.RAST.CDS.1291 or Klebsiella_oxytoca_JKo3__.RAST.CDS.1945 or Klebsiella_oxytoca_JKo3__.RAST.CDS.637 or Klebsiella_oxytoca_JKo3__.RAST.CDS.1485 or Klebsiella_oxytoca_JKo3__.RAST.CDS.2567 or Klebsiella_oxytoca_JKo3__.RAST.CDS.1487 or Klebsiella_oxytoca_JKo3__.RAST.CDS.4516 or Klebsiella_oxytoca_JKo3__.RAST.CDS.2004 or Klebsiella_oxytoca_JKo3__.RAST.CDS.4988

Genes: Klebsiella_oxytoca_JKo3__.RAST.CDS.2076, Klebsiella_oxytoca_JKo3__.RAST.CDS.3532, Klebsiella_oxytoca_JKo3__.RAST.CDS.292, Klebsiella_oxytoca_JKo3__.RAST.CDS.108, Klebsiella_oxytoca_JKo3__.RAST.CDS.5201, Klebsiella_oxytoca_JKo3__.RAST.CDS.1600, Klebsiella_oxytoca_JKo3__.RAST.CDS.5846, Klebsiella_oxytoca_JKo3__.RAST.CDS.379, Klebsiella_oxytoca_JKo3__.RAST.CDS.1309, Klebsiella_oxytoca_JKo3__.RAST.CDS.1706, Klebsiella_oxytoca_JKo3__.RAST.CDS.1291, Klebsiella_oxytoca_JKo3__.RAST.CDS.1945, Klebsiella_oxytoca_JKo3__.RAST.CDS.637, Klebsiella_oxytoca_JKo3__.RAST.CDS.1485, Klebsiella_oxytoca_JKo3__.RAST.CDS.2567, Klebsiella_oxytoca_JKo3__.RAST.CDS.1487, Klebsiella_oxytoca_JKo3__.RAST.CDS.4516, Klebsiella_oxytoca_JKo3__.RAST.CDS.2004, Klebsiella_oxytoca_JKo3__.RAST.CDS.4988, Klebsiella_oxytoca_JKo3__.RAST.CDS.3533, Klebsiella_oxytoca_JKo3__.RAST.CDS.2229